L-isoleucine biosynthesis in Corynebacterium wankanglinii

Class: Amino-acid biosynthesis. Proteins placed by automatic annotation (unreviewed entries).

Sub-pathway: 2-oxobutanoate from L-threonine
Step 1 of 1: threonine ammonia-lyase (EC 4.3.1.19). Genes: ilvA (HMA55_04820, A0A7V8UTZ3)
  L-threonine = 2-oxobutanoate + NH4(+) [RHEA:22108]

Sub-pathway: L-isoleucine from 2-oxobutanoate
Step 1 of 4: acetolactate synthase (EC 2.2.1.6). Genes: HMA55_10330 (A0A7H0K801), ilvN (HMA55_10325, A0A7H0K802)
  2 pyruvate + H(+) = (2S)-2-acetolactate + CO2 [RHEA:25249]
Step 2 of 4: ketol-acid reductoisomerase (NADP(+)) (EC 1.1.1.86); ketol-acid reductoisomerase [NAD(P)(+)] (EC 1.1.1.383). Genes: ilvC (HMA55_10320, A0A7H0K803)
  (2R)-2,3-dihydroxy-3-methylbutanoate + NADP(+) = (2S)-2-acetolactate + NADPH + H(+) [RHEA:22068]
  (2R,3R)-2,3-dihydroxy-3-methylpentanoate + NADP(+) = (S)-2-ethyl-2-hydroxy-3-oxobutanoate + NADPH + H(+) [RHEA:13493]
Step 3 of 4: dihydroxy-acid dehydratase (EC 4.2.1.9). Genes: ilvD (HMA55_10340, A0A7V8UVS7)
  (2R,3R)-2,3-dihydroxy-3-methylpentanoate = (S)-3-methyl-2-oxopentanoate + H2O [RHEA:27694]
  (2R)-2,3-dihydroxy-3-methylbutanoate = 3-methyl-2-oxobutanoate + H2O [RHEA:24809]
Step 4 of 4: branched-chain-amino-acid transaminase (EC 2.6.1.42). Genes: HMA55_05120 (A0A7V8UTY7)
  L-isoleucine + 2-oxoglutarate = (S)-3-methyl-2-oxopentanoate + L-glutamate [RHEA:24801]
  L-leucine + 2-oxoglutarate = 4-methyl-2-oxopentanoate + L-glutamate [RHEA:18321]
  L-valine + 2-oxoglutarate = 3-methyl-2-oxobutanoate + L-glutamate [RHEA:24813]
